L-kynurenine degradation in Sula dactylatra

Class: Amino-acid degradation. Proteins placed by automatic annotation (unreviewed entries).

Sub-pathway: kynurenate from L-kynurenine
Step 1 of 2: kynurenine--oxoglutarate transaminase (EC 2.6.1.7); cysteine-S-conjugate beta-lyase (EC 4.4.1.13); kynurenine--glyoxylate transaminase (EC 2.6.1.63). Genes: Kyat3 (SULDAC_R09504, A0A851AWG7)
  L-kynurenine + 2-oxoglutarate = kynurenate + L-glutamate + H2O [RHEA:65560]
  an S-substituted L-cysteine + H2O = a thiol + pyruvate + NH4(+) [RHEA:18121]
  L-kynurenine + glyoxylate = kynurenate + glycine + H2O [RHEA:65896]
  3-hydroxy-L-kynurenine + glyoxylate = xanthurenate + glycine + H2O [RHEA:65900]
